Organism: Vibrio sinaloensis DSM 21326. Proteins placed by automatic annotation (unreviewed entries).

Sub-pathway: (4-hydroxyphenyl)pyruvate from prephenate (NAD(+) route)
Step 1 of 1: prephenate dehydrogenase (EC 1.3.1.12); chorismate mutase (EC 5.4.99.5). Genes: tyrA (VISI1226_18086, E8M785)
  prephenate + NAD(+) = 3-(4-hydroxyphenyl)pyruvate + CO2 + NADH [RHEA:13869]
  chorismate = prephenate [RHEA:13897]

Pathway: L-tyrosine biosynthesis (amino-acid biosynthesis) in Vibrio sinaloensis DSM 21326.
